Organism: Punica granatum
Source: MapMan bin assignment (PLAZA 5.0)

Genes assigned to this bin (1):
- PGR083G2608

MapMan bin: External stimuli response > virus > virus infection > susceptibility factor (EXA1)
Identifier: 26.11.3.1
Parent bin: External stimuli response > virus > virus infection
